Glycine biosynthesis in Planococcus maritimus

Class: Amino-acid biosynthesis. Proteins placed by automatic annotation (unreviewed entries).

Sub-pathway: glycine from L-serine
Step 1 of 1: glycine hydroxymethyltransferase (EC 2.1.2.1). Genes: glyA (H1Q58_13155, A0A7D7RL57)
  (6R)-5,10-methylene-5,6,7,8-tetrahydrofolate + glycine + H2O = (6S)-5,6,7,8-tetrahydrofolate + L-serine [RHEA:15481]
